Pathway: Amino sugar and nucleotide sugar metabolism - Gluconobacter frateurii
KEGG pathway gfa00520
Organism: Gluconobacter frateurii (Prokaryotes > Bacteria > Alphaproteobacteria > Gluconobacter)
Genes are placed on KEGG's reference pathway by orthology. The organism may not use every step.
Class: Metabolism > Glycan biosynthesis and metabolism

## UDP-MurNAc biosynthesis, Fru-6P => UDP-MurNAc (module M00995, complete in this genome)
1) D-Fructose 6-phosphate => D-Glucosamine 6-phosphate. L-Glutamine + D-Fructose 6-phosphate <=> L-Glutamate + D-Glucosamine 6-phosphate (R00768, EC 2.6.1.16). Catalysed by glutamine---fructose-6-phosphate transaminase (isomerizing): glmS (MKW11_00035), MKW11_06815.
2) D-Glucosamine 6-phosphate <=> alpha-D-Glucosamine 1-phosphate. alpha-D-Glucosamine 1-phosphate <=> D-Glucosamine 6-phosphate (R02060, EC 5.4.2.10). Catalysed by phosphoglucosamine mutase: glmM (MKW11_08680).
3) alpha-D-Glucosamine 1-phosphate => N-Acetyl-alpha-D-glucosamine 1-phosphate. Acetyl-CoA + alpha-D-Glucosamine 1-phosphate <=> CoA + N-Acetyl-alpha-D-glucosamine 1-phosphate (R05332, EC 2.3.1.157). Catalysed by bifunctional UDP-N-acetylglucosamine pyrophosphorylase / glucosamine-1-phosphate N-acetyltransferase: glmU (MKW11_00030).
4) N-Acetyl-alpha-D-glucosamine 1-phosphate => UDP-N-acetyl-alpha-D-glucosamine. UTP + N-Acetyl-alpha-D-glucosamine 1-phosphate <=> Diphosphate + UDP-N-acetyl-alpha-D-glucosamine (R00416, EC 2.7.7.23). Catalysed by bifunctional UDP-N-acetylglucosamine pyrophosphorylase / glucosamine-1-phosphate N-acetyltransferase: glmU.
5) UDP-N-acetyl-alpha-D-glucosamine => UDP-N-acetyl-3-(1-carboxyvinyl)-D-glucosamine. Phosphoenolpyruvate + UDP-N-acetyl-alpha-D-glucosamine <=> UDP-N-acetyl-3-(1-carboxyvinyl)-D-glucosamine + Orthophosphate (R00660, EC 2.5.1.7). Catalysed by UDP-N-acetylglucosamine 1-carboxyvinyltransferase: murA (MKW11_04580).
6) UDP-N-acetyl-3-(1-carboxyvinyl)-D-glucosamine => UDP-N-acetylmuramate. UDP-N-acetylmuramate + NAD+ <=> UDP-N-acetyl-3-(1-carboxyvinyl)-D-glucosamine + NADH + H+ (R03191, EC 1.3.1.98). Catalysed by UDP-N-acetylmuramate dehydrogenase: murB (MKW11_00845). Alternatively: UDP-N-acetylmuramate + NADP+ <=> UDP-N-acetyl-3-(1-carboxyvinyl)-D-glucosamine + NADPH + H+ (R03192, EC 1.3.1.98). Catalysed by UDP-N-acetylmuramate dehydrogenase: murB.

## UDP-Glc biosynthesis, Glc => UDP-Glc (module M00549, complete in this genome)
1) alpha-D-Glucose => alpha-D-Glucose 6-phosphate. ATP + alpha-D-Glucose <=> ADP + alpha-D-Glucose 6-phosphate (R01786, EC 2.7.1.2). Catalysed by glucokinase: glk (MKW11_15165).
2) alpha-D-Glucose 6-phosphate <=> D-Glucose 1-phosphate. D-Glucose 1-phosphate <=> alpha-D-Glucose 6-phosphate (R00959, EC 5.4.2.2). Catalysed by phosphoglucomutase: pgm (MKW11_04285).
3) D-Glucose 1-phosphate <=> UDP-glucose. UTP + D-Glucose 1-phosphate <=> Diphosphate + UDP-glucose (R00289, EC 2.7.7.9). Catalysed by UTP--glucose-1-phosphate uridylyltransferase: galU (MKW11_00255).

## GDP-Man biosynthesis, Fru-6P => GDP-Man (module M01000, complete in this genome)
1) D-Fructose 6-phosphate <=> D-Mannose 6-phosphate. D-Mannose 6-phosphate <=> D-Fructose 6-phosphate (R00772, EC 5.3.1.8). Catalysed by mannose-1-phosphate guanylyltransferase / mannose-6-phosphate isomerase: MKW11_02415.
2) D-Mannose 6-phosphate <=> D-Mannose 1-phosphate (R01818, EC 5.4.2.8). Catalysed by phosphomannomutase: MKW11_00250.
3) D-Mannose 1-phosphate <=> GDP-mannose. GTP + D-Mannose 1-phosphate <=> Diphosphate + GDP-mannose (R00885, EC 2.7.7.13). Catalysed by mannose-1-phosphate guanylyltransferase / mannose-6-phosphate isomerase: MKW11_02415.

## UDP-GlcA/GalA biosynthesis, UDP-Glc => UDP-GlcA => UDP-GalA (module M00999, complete in this genome)
1) UDP-glucose => UDP-glucuronate. UDP-glucose + H2O + 2 NAD+ <=> UDP-glucuronate + 2 NADH + 2 H+ (R00286, EC 1.1.1.22). Catalysed by UDPglucose 6-dehydrogenase: MKW11_04975.
2) UDP-glucuronate <=> UDP-D-galacturonate (R01385, EC 5.1.3.6). Catalysed by UDP-glucuronate 4-epimerase: MKW11_06205.

## Further reactions
  1,6-Anhydro-N-acetyl-beta-muramate => N-Acetylmuramic acid 6-phosphate. ATP + 1,6-Anhydro-N-acetyl-beta-muramate + H2O <=> ADP + N-Acetylmuramic acid 6-phosphate (R12755, EC 2.7.1.170). Catalysed by anhydro-N-acetylmuramic acid kinase: MKW11_04750.
  UDP-glucose <=> UDP-alpha-D-galactose (R00291, EC 5.1.3.2). Catalysed by UDP-glucose 4-epimerase: galE (MKW11_05480).
  D-Glucosamine 6-phosphate => D-Fructose 6-phosphate. D-Glucosamine 6-phosphate + H2O <=> D-Fructose 6-phosphate + Ammonia (R00765, EC 3.5.99.6). Catalysed by glucosamine-6-phosphate deaminase: nagB (MKW11_06790).
  N-Acetyl-D-glucosamine 6-phosphate => D-Glucosamine 6-phosphate. N-Acetyl-D-glucosamine 6-phosphate + H2O <=> D-Glucosamine 6-phosphate + Acetate (R02059, EC 3.5.1.25). Catalysed by N-acetylglucosamine-6-phosphate deacetylase: nagA (MKW11_06800).
  Chitobiose => N-Acetyl-D-glucosamine. Chitobiose + H2O <=> 2 N-Acetyl-D-glucosamine (R00022, EC 3.2.1.52). Catalysed by hexosaminidase: MKW11_07635.
  N-Acetylmuramic acid 6-phosphate <=> N-Acetyl-D-glucosamine 6-phosphate. (R)-Lactate + N-Acetyl-D-glucosamine 6-phosphate <=> N-Acetylmuramic acid 6-phosphate + H2O (R08555, EC 4.2.1.126). Catalysed by N-acetylmuramic acid 6-phosphate etherase: MKW11_04755.
  alpha-D-Glucose 6-phosphate <=> beta-D-Fructose 6-phosphate (R02740, EC 5.3.1.9). Catalysed by transaldolase / glucose-6-phosphate isomerase: MKW11_08755.
  alpha-D-Glucose 6-phosphate <=> D-Fructose 6-phosphate (R13199, EC 5.3.1.9). Catalysed by transaldolase / glucose-6-phosphate isomerase: MKW11_08755.
  D-Glucose 1-phosphate => dTDP-glucose. dTTP + D-Glucose 1-phosphate <=> Diphosphate + dTDP-glucose (R02328, EC 2.7.7.24). Catalysed by glucose-1-phosphate thymidylyltransferase: rfbA (MKW11_05585).
  D-Mannose => D-Mannose 6-phosphate. Protein N(pi)-phospho-L-histidine + D-Mannose <=> Protein histidine + D-Mannose 6-phosphate (R02630, EC 2.7.1.191). Catalysed by mannose PTS system EIIA component: MKW11_04370.
  D-Fructose => D-Fructose 6-phosphate. ATP + D-Fructose <=> ADP + D-Fructose 6-phosphate (R00760, EC 2.7.1.4). Catalysed by fructokinase: MKW11_01570.

## Modules complete in this genome
  UDP-Glc biosynthesis, Glc => UDP-Glc (M00549)
  UDP-GlcNAc biosynthesis, prokaryotes, Fru-6P => UDP-GlcNAc (M00909)
  UDP-MurNAc biosynthesis, Fru-6P => UDP-MurNAc (M00995)
  UDP-GlcA/GalA biosynthesis, UDP-Glc => UDP-GlcA => UDP-GalA (M00999)
  GDP-Man biosynthesis, Fru-6P => GDP-Man (M01000)
